A KEGG organism pathway
Organism: Bordetella hinzii (Prokaryotes > Bacteria > Betaproteobacteria > Bordetella)
Derived from the reference map by orthology, which does not show that the pathway is active here.

Reactions
D-Glucose 1-phosphate => UDP-glucose. UTP + D-Glucose 1-phosphate <=> Diphosphate + UDP-glucose (R00289, EC 2.7.7.9). Catalysed by UTP--glucose-1-phosphate uridylyltransferase: gtaB (ACR54_00961).
D-Glucose 1-phosphate <=> D-Glucose 6-phosphate (R08639, EC 5.4.2.2). Catalysed by phosphomannomutase / phosphoglucomutase: algC (ACR54_00725).
D-Glucose 6-phosphate <=> D-Fructose 6-phosphate (R00771, EC 5.3.1.9). Catalysed by glucose-6-phosphate isomerase: pgi (ACR54_00724).
UDP-glucose => Cellulose. UDP-glucose + Cellulose <=> UDP + Cellulose (R02889, EC 2.4.1.12). Catalysed by cellulose synthase (UDP-forming): bcsA (ACR54_01664).

Compounds on the reference map, across all species
UDP-glucose; D-Glucose; D-Fructose 6-phosphate; Sucrose; D-Glucose 6-phosphate; D-Fructose; D-Glucose 1-phosphate; Cellobiose; Maltose; Isomaltose; Starch; Dextran; GDP-glucose; ADP-glucose; CDP-glucose; beta-D-Glucose 1-phosphate; alpha,alpha'-Trehalose 6-phosphate; Amylose; Dextrin; Cellulose; beta-D-Glucoside; 1,3-beta-D-Glucan; Cyclomaltodextrin; alpha,alpha-Trehalose; alpha-D-Glucose 1,6-bisphosphate; Levanbiose; Cellodextrin; Maltodextrin; Sucrose 6'-phosphate; Maltose 6'-phosphate; (2,1-beta-D-Fructosyl)n; 6-Phospho-beta-D-glucosyl-(1,4)-D-glucose; 3-Ketosucrose; Levan; 1-alpha-D-[(1->4)-alpha-D-Glucosyl](n-1)-alpha-D-glucopyranoside; Sucrose 6-phosphate; alpha-Maltose 1-phosphate

Name of this pathway: Starch and sucrose metabolism - Bordetella hinzii
KEGG pathway bhz00500
Class: Metabolism > Carbohydrate metabolism

Related pathways
Glycolysis / Gluconeogenesis; Amino sugar and nucleotide sugar metabolism
